Organism: Glycine max
Source: MapMan bin assignment (MapMan store resource 533)

Genes assigned to this bin (8):
LOC100812368 glyma.16g097500 LOC100809283 LOC100811762 LOC100819817 glyma.12g156700 LOC100797301 LOC100811650

MapMan bin: Cell division > cell cycle organisation > cell cycle control > MuvB/DREAM regulatory complexes > E2F-DP dimer > component E2F
Identifier: 13.2.1.9.4.1
Parent bin: Cell division > cell cycle organisation > cell cycle control > MuvB/DREAM regulatory complexes > E2F-DP dimer
